A KEGG organism pathway
Organism: Sinorhizobium mexicanum (Prokaryotes > Bacteria > Alphaproteobacteria > Sinorhizobium)
Projected from a reference pathway through KEGG orthologs, so not all of it need apply to this organism.

Genes
* rpoB (FKV68_07250): DNA-directed RNA polymerase subunit beta [K03043; EC 2.7.7.6]
* rpoC (FKV68_07255): DNA-directed RNA polymerase subunit beta' [K03046; EC 2.7.7.6]
* FKV68_07410: DNA-directed RNA polymerase subunit alpha [K03040; EC 2.7.7.6]
* FKV68_05795: DNA-directed RNA polymerase subunit omega [K03060; EC 2.7.7.6]

This pathway is RNA polymerase - Sinorhizobium mexicanum.
KEGG pathway emx03020
Class: Genetic Information Processing > Transcription
